Protein homeostasis > ubiquitin-proteasome system > ubiquitin-fold protein conjugation > RUB/NEDD8 conjugation (neddylation) > RUB ligase E3 activities > RUB ligase E3 protein (RBX1)
Prasinoderma coloniale, MapMan bin assignment (PLAZA 5.0)

Identifier: 19.2.2.3.4.1
Parent bin: Protein homeostasis > ubiquitin-proteasome system > ubiquitin-fold protein conjugation > RUB/NEDD8 conjugation (neddylation) > RUB ligase E3 activities

Genes assigned to this bin (1):
- PRCOL_00003509
